Organism: Bradyrhizobium valentinum. Proteins placed by automatic annotation (unreviewed entries).

Member: D-glycero-beta-D-manno-heptose-7-phosphate kinase (EC 2.7.1.167); D-glycero-beta-D-manno-heptose 1-phosphate adenylyltransferase (EC 2.7.7.70). Genes: hldE (CP49_18850, A0A0R3LH76)
  D-glycero-beta-D-manno-heptose 7-phosphate + ATP = D-glycero-beta-D-manno-heptose 1,7-bisphosphate + ADP + H(+) [RHEA:27473]
  D-glycero-beta-D-manno-heptose 1-phosphate + ATP + H(+) = ADP-D-glycero-beta-D-manno-heptose + diphosphate [RHEA:27465]
Member: lipid IVA 3-deoxy-D-manno-octulosonic acid transferase (EC 2.4.99.12). Genes: CP49_34410 (A0A0R3LC28)
  lipid IVA (E. coli) + CMP-3-deoxy-beta-D-manno-octulosonate = alpha-Kdo-(2->6)-lipid IVA (E. coli) + CMP + H(+) [RHEA:28066]

Pathway: LPS core biosynthesis (bacterial outer membrane biogenesis) in Bradyrhizobium valentinum.
